# Nicotinate and nicotinamide metabolism - Leadbetterella byssophila
KEGG pathway lby00760
Organism: Leadbetterella byssophila (Prokaryotes > Bacteria > Bacteroidota > Leadbetterella)
Projected from a reference pathway through KEGG orthologs, so not all of it need apply to this organism.
Class: Metabolism > Metabolism of cofactors and vitamins

[NAD biosynthesis, aspartate => quinolinate => NAD (module M00115, complete in this genome)]
1. L-Aspartate => Iminoaspartate. L-Aspartate + Oxygen <=> Iminoaspartate + Hydrogen peroxide (R00481, EC 1.4.3.16). Catalysed by L-aspartate oxidase: Lbys_0473.
2. Iminoaspartate => Quinolinate. Quinolinate + 2 H2O + Orthophosphate <=> Iminoaspartate + Glycerone phosphate (R04292, EC 2.5.1.72). Catalysed by quinolinate synthase: Lbys_2588.
3. Quinolinate => Nicotinate D-ribonucleotide. Nicotinate D-ribonucleotide + Diphosphate + CO2 <=> Quinolinate + 5-Phospho-alpha-D-ribose 1-diphosphate (R03348, EC 2.4.2.19). Catalysed by nicotinate-nucleotide pyrophosphorylase (carboxylating): Lbys_2650.
4. Nicotinate D-ribonucleotide <=> Deamino-NAD+. ATP + Nicotinate D-ribonucleotide <=> Diphosphate + Deamino-NAD+ (R03005, EC 2.7.7.18). Catalysed by nicotinate-nucleotide adenylyltransferase: Lbys_1681.
5. Deamino-NAD+ => NAD+. ATP + Deamino-NAD+ + L-Glutamine + H2O <=> AMP + Diphosphate + NAD+ + L-Glutamate (R00257, EC 6.3.5.1). Catalysed by NAD+ synthase (glutamine-hydrolysing): Lbys_1581.

[Further reactions]
Succinate semialdehyde => Succinate. Succinate semialdehyde + NAD+ + H2O <=> Succinate + NADH + H+ (R00713, EC 1.2.1.16). Catalysed by succinate-semialdehyde dehydrogenase / glutarate-semialdehyde dehydrogenase: Lbys_0226.
Succinate semialdehyde => Succinate. Succinate semialdehyde + NADP+ + H2O <=> Succinate + NADPH + H+ (R00714, EC 1.2.1.16, 1.2.1.79). Catalysed by succinate-semialdehyde dehydrogenase / glutarate-semialdehyde dehydrogenase: Lbys_0226.
Nicotinate D-ribonucleotide => Nicotinate D-ribonucleoside. Nicotinate D-ribonucleotide + H2O <=> Nicotinate D-ribonucleoside + Orthophosphate (R03346, EC 3.1.3.5). Catalysed by 5'/3'-nucleotidase: Lbys_0234.
Nicotinate D-ribonucleoside <=> Nicotinate. Nicotinate D-ribonucleoside + Orthophosphate <=> Nicotinate + alpha-D-Ribose 1-phosphate + H+ (R02295, EC 2.4.2.1). Catalysed by purine-nucleoside phosphorylase: Lbys_1487; purine-nucleoside phosphorylase: Lbys_0217.
Nicotinamide D-ribonucleotide <=> NAD+. ATP + Nicotinamide D-ribonucleotide <=> Diphosphate + NAD+ (R00137, EC 2.7.7.18). Catalysed by nicotinate-nucleotide adenylyltransferase: Lbys_1681.
NAD+ => NADP+. ATP + NAD+ <=> ADP + NADP+ (R00104, EC 2.7.1.23). Catalysed by NAD+ kinase: Lbys_3163.
NAD+ => Nicotinamide. NAD+ + Histone N6-acetyl-L-lysine + H2O <=> Nicotinamide + Histone-L-lysine + O-Acetyl-ADP-ribose + H+ (R10633, EC 2.3.1.286). Catalysed by NAD-dependent protein deacetylase/lipoamidase: Lbys_0083.
NAD+ => Nicotinamide. NAD+ + Protein N6-acetyl-L-lysine + H2O <=> Nicotinamide + Protein lysine + O-Acetyl-ADP-ribose + H+ (R10634, EC 2.3.1.286). Catalysed by NAD-dependent protein deacetylase/lipoamidase: Lbys_0083.
Nicotinamide D-ribonucleotide => Nicotinamide-beta-riboside. Nicotinamide D-ribonucleotide + H2O <=> Nicotinamide-beta-riboside + Orthophosphate (R02323, EC 3.1.3.5). Catalysed by 5'/3'-nucleotidase: Lbys_0234.
Nicotinamide-beta-riboside <=> Nicotinamide. Nicotinamide-beta-riboside + Orthophosphate <=> Nicotinamide + alpha-D-Ribose 1-phosphate (R02294, EC 2.4.2.1). Catalysed by purine-nucleoside phosphorylase: Lbys_1487; purine-nucleoside phosphorylase: Lbys_0217.

[Modules complete in this genome]
NAD biosynthesis, aspartate => quinolinate => NAD (M00115)
